Organism: Spirodela polyrhiza
Source: MapMan bin assignment (MapMan store resource 545)

Transcriptional co-activator (1):
spipo22g0004400

Factor (2):
spipo6g0067500, spipo5g0048300

Complex (5):
spipo14g0012700, spipo21g0028200, spipo29g0025300, spipo2g0024500, spipo3g0022800

MapMan bin: Multi-process regulation > circadian clock system > evening element regulation
Identifier: 27.1.6
Parent bin: Multi-process regulation > circadian clock system
Child terms with annotated genes: Multi-process regulation > circadian clock system > evening element regulation > transcriptional co-activator (LNK) (1); Multi-process regulation > circadian clock system > evening element regulation > clock factor (REVEILLE) (2); Multi-process regulation > circadian clock system > evening element regulation > Evening Complex (EC) (5)
